Organism: Thermoflavifilum aggregans. Proteins placed by automatic annotation (unreviewed entries).

Member: tRNA-guanosine(34) preQ1 transglycosylase (EC 2.4.2.29). Genes: tgt (BXY57_2181, A0A2M9CXD0)
  7-aminomethyl-7-carbaguanine + guanosine(34) in tRNA = 7-aminomethyl-7-carbaguanosine(34) in tRNA + guanine [RHEA:24104]
Member: S-adenosylmethionine:tRNA ribosyltransferase-isomerase (EC 2.4.99.17). Genes: queA (BXY57_2027, A0A2M9CWU8)
  7-aminomethyl-7-carbaguanosine(34) in tRNA + S-adenosyl-L-methionine = epoxyqueuosine(34) in tRNA + adenine + L-methionine + 2 H(+) [RHEA:32155]
Member: epoxyqueuosine reductase (EC 1.17.99.6). Genes: queG (BXY57_1511, A0A2M9CVL7)
  epoxyqueuosine(34) in tRNA + AH2 = queuosine(34) in tRNA + A + H2O [RHEA:32159]

Pathway: tRNA-queuosine biosynthesis (trna modification) in Thermoflavifilum aggregans.
